EMBL GEMs Lactobacillus satsumensis DSM 16230 JCM 12392: Nucleotide Salvage Pathway
Organism: Lactobacillus satsumensis DSM 16230 JCM 12392
79 reactions and 38 genes.
The model file names no subsystems; reactions are grouped by the subsystem or pathway that their identifiers have in BiGG, VMH, KEGG or MetaCyc, so a group may be only a fragment of its pathway.

reaction | equation | compartment | EC | gene rule | PMID
23PDE2pp: 2',3'-cyclic-nucleotide phosphodiesterase (UMP) (periplasm) | 2',3'-Cyclic UMP + H2O => 3'-UMP + H+ | periplasm | 3.1.4.16 | WP_056961120.1 | -
3NTD2pp: 3'-nucleotidase (UMP) (periplasm) | 3'-UMP + H2O => Phosphate + Uridine | periplasm | 3.1.3.6 | WP_056961120.1 | -
23PDE4pp: 2',3'-cyclic-nucleotide phosphodiesterase (CMP) (periplasm) | 2',3'-Cyclic CMP + H2O => 3'-cmp + H+ | periplasm | 3.1.4.16 | WP_056961120.1 | -
3NTD4pp: 3'-nucleotidase (CMP) (periplasm) | 3'-cmp + H2O => Cytidine + Phosphate | periplasm | 3.1.3.6 | WP_056961120.1 | -
23PDE7pp: 2',3'-cyclic-nucleotide phosphodiesterase (AMP) (periplasm) | 2',3'-Cyclic AMP + H2O => 3'-AMP + H+ | periplasm | 3.1.4.16 | WP_056961120.1 | -
3NTD7pp: 3'-nucleotidase (AMP) (periplasm) | 3'-AMP + H2O => Adenosine + Phosphate | periplasm | 3.1.3.6 | WP_056961120.1 | -
23PDE9pp: 2',3'-cyclic-nucleotide phosphodiesterase (GMP) (periplasm) | 2',3'-Cyclic GMP + H2O => 3'-GMP + H+ | periplasm | 3.1.4.16 | WP_056961120.1 | -
3NTD9pp: 3'-nucleotidase (GMP) (periplasm) | 3'-GMP + H2O => Guanosine + Phosphate | periplasm | 3.1.3.6 | WP_056961120.1 | -
ADK1: Adenylate kinase | AMP + ATP <=> 2 ADP | cytosol | 2.7.4.3 | AB3Y88_RS04340 | -
ADK3: Adentylate kinase (GTP) | AMP + GTP <=> ADP + GDP | cytosol | 2.7.4.4 | AB3Y88_RS05130 | -
ADNCYC: Adenylate cyclase | ATP => CAMP + Diphosphate | cytosol | 4.6.1.1 | - | -
PDE1: 3',5'-cyclic-nucleotide phosphodiesterase | CAMP + H2O => AMP + H+ | cytosol | 3.1.4.53 | WP_056960715.1 | -
ADPRDP: ADPribose diphosphatase | ADPribose + H2O => AMP + 2 H+ + Alpha-D-Ribose 5-phosphate | cytosol | 3.6.1.13 | AB3Y88_RS01025 or WP_056960012.1 | -
ATPHs: ATP amine hydrolysis (spontaneous) | ATP + H+ + H2O => ITP + Ammonium | cytosol | 3.5.4.18 | none (spontaneous) | -
NTP10: Nucleoside-triphosphatase (ITP) | H2O + ITP => H+ + IDP + Phosphate | cytosol | 3.6.1.5 | WP_082610397.1 | -
NTPP9: Nucleoside triphosphate pyrophosphorylase (itp) | H2O + ITP => H+ + IMP + Diphosphate | cytosol | 3.6.1.8 | AB3Y88_RS10500 | -
NTD11: 5'-nucleotidase (IMP) | H2O + IMP => Inosine + Phosphate | cytosol | 3.1.3.5 | AB3Y88_RS09925 | -
INSH: Inosine hydrolase | H2O + Inosine => Hypoxanthine + D-Ribose | cytosol | 3.2.2.8 | WP_056960246.1 | -
HXPRT: Hypoxanthine phosphoribosyltransferase (Hypoxanthine) | Hypoxanthine + 5-Phospho-alpha-D-ribose 1-diphosphate => IMP + Diphosphate | cytosol | 2.4.2.8 | hpt | -
PUNP6: Purine-nucleoside phosphorylase (Deoxyinosine) | Deoxyinosine + Phosphate <=> 2-Deoxy-D-ribose 1-phosphate + Hypoxanthine | cytosol | 2.4.2.4 | - | -
PUNP2: Purine-nucleoside phosphorylase (Deoxyadenosine) | Deoxyadenosine + Phosphate <=> 2-Deoxy-D-ribose 1-phosphate + Adenine | cytosol | 2.4.2.1 | - | -
ADPT: Adenine phosphoribosyltransferase | Adenine + 5-Phospho-alpha-D-ribose 1-diphosphate => AMP + Diphosphate | cytosol | 2.4.2.8 | AB3Y88_RS02440 or purR or AB3Y88_RS00515 | -
CSND: Cytosine deaminase | Cytosine + H+ + H2O => Ammonium + Uracil | cytosol | 3.5.4.1 | WP_054757260.1 or codA | -
UPPRT: Uracil phosphoribosyltransferase | 5-Phospho-alpha-D-ribose 1-diphosphate + Uracil => Diphosphate + UMP | cytosol | 2.4.2.9 | pyrR or upp | -
NTD2: 5'-nucleotidase (UMP) | H2O + UMP => Phosphate + Uridine | cytosol | 3.1.3.5 | AB3Y88_RS09925 or WP_056961120.1 | -
URIK1: Uridine kinase  ATPUridine | ATP + Uridine => ADP + H+ + UMP | cytosol | 2.7.1.48 | udk | -
UMPK: UMP kinase | ATP + UMP <=> ADP + UDP | cytosol | 2.7.4.4 | cmk or pyrH | -
URIK2: Uridine kinase (GTP:Uridine) | GTP + Uridine => GDP + H+ + UMP | cytosol | 2.7.1.48 | udk | -
CYTK1: Cytidylate kinase (CMP) | ATP + CMP <=> ADP + CDP | cytosol | 2.7.4.25 | cmk | -
NDPK3: Nucleoside-diphosphate kinase (ATP:CDP) | ATP + CDP <=> ADP + CTP | cytosol | 2.7.4.6 | ndk | -
NTP5: Nucleoside-triphosphatase (CTP) | CTP + H2O => CDP + H+ + Phosphate | cytosol | 3.6.1.5 | WP_082610397.1 | -
RNDR3: Ribonucleoside-diphosphate reductase (CDP) | CDP + Reduced thioredoxin => DCDP + H2O + Oxidized thioredoxin | cytosol | 1.17.4.1 | nrdF and WP_056959738.1 | -
CYTK2: Cytidylate kinase (dCMP) | ATP + DCMP <=> ADP + DCDP | cytosol | 2.7.4.25 | cmk | -
NDPK7: Nucleoside-diphosphate kinase (ATP:dCDP) | ATP + DCDP <=> ADP + DCTP | cytosol | 2.7.4.6 | ndk | -
RNTR3: Ribonucleoside triphosphate reductase  CTP | CTP + Reduced thioredoxin => DCTP + H2O + Oxidized thioredoxin | cytosol | 1.17.4.2 | AB3Y88_RS02645 or WP_056960203.1 | -
DADK: Deoxyadenylate kinase | ATP + DAMP <=> ADP + DADP | cytosol | 2.7.4.3 | WP_056960333.1 or AB3Y88_RS04340 | -
NDPK8: Nucleoside-diphosphate kinase (ATP:dADP) | ATP + DADP <=> ADP + DATP | cytosol | 2.7.4.6 | ndk | -
GTPHs: GTP amine hydrolysis (spontaneous) | GTP + H+ + H2O => Ammonium + XTP | cytosol | - | none (spontaneous) | -
NTPP11: Nucleoside triphosphate pyrophosphorylase (xtp) | H2O + XTP => H+ + Diphosphate + Xanthosine 5'-phosphate | cytosol | 3.6.1.66 | AB3Y88_RS10500 | -
NTD10: 5'-nucleotidase (XMP) | H2O + Xanthosine 5'-phosphate => Phosphate + Xanthosine | cytosol | 3.1.3.5 | AB3Y88_RS09925 or WP_056961120.1 | -
GUAD: Guanine deaminase | Guanine + H+ + H2O => Ammonium + Xanthine | cytosol | 3.5.4.3 | AB3Y88_RS01390 | -
XPPT: Xanthine phosphoribosyltransferase | 5-Phospho-alpha-D-ribose 1-diphosphate + Xanthine => Diphosphate + Xanthosine 5'-phosphate | cytosol | 2.4.2.8 | AB3Y88_RS04245 or purR | -
GUAPRT: Guanine phosphoribosyltransferase | Guanine + 5-Phospho-alpha-D-ribose 1-diphosphate => GMP + Diphosphate | cytosol | 2.4.2.8 | AB3Y88_RS02440 or hpt | -
GK1: Guanylate kinase (GMP:ATP) | ATP + GMP <=> ADP + GDP | cytosol | 2.7.4.8 | gmk or AB3Y88_RS05130 | -
NTD9: 5'-nucleotidase (GMP) | GMP + H2O => Guanosine + Phosphate | cytosol | 3.1.3.5 | AB3Y88_RS09925 or WP_056961120.1 | -
GSNK: Guanosine kinase | ATP + Guanosine => ADP + GMP + H+ | cytosol | 2.7.1.73 | - | -
NDPK1: Nucleoside-diphosphate kinase (ATP:GDP) | ATP + GDP <=> ADP + GTP | cytosol | 2.7.4.6 | ndk | -
NDPK2: Nucleoside-diphosphate kinase (ATP:UDP) | ATP + UDP <=> ADP + UTP | cytosol | 2.7.4.6 | ndk | -
RNTR4: Ribonucleoside triphosphate reductase  UTP | Reduced thioredoxin + UTP => DUTP + H2O + Oxidized thioredoxin | cytosol | 1.17.4.2 | AB3Y88_RS02645 or WP_056960203.1 | -
DUTPDP: DUTP diphosphatase | DUTP + H2O => DUMP + H+ + Diphosphate | cytosol | 3.6.1.23 | AB3Y88_RS03325 | -
NTD1: 5'-nucleotidase (dUMP) | DUMP + H2O => Deoxyuridine + Phosphate | cytosol | 3.1.3.89 | AB3Y88_RS09925 or WP_056961120.1 | -
DURIK1: Deoxyuridine kinase (ATP:Deoxyuridine) | ATP + Deoxyuridine => ADP + DUMP + H+ | cytosol | 2.7.1.21 | WP_056961360.1 | -
TMDS: Thymidylate synthase | DUMP + 5,10-Methylenetetrahydrofolate => 7,8-Dihydrofolate + DTMP | cytosol | 2.1.1.45 | AB3Y88_RS11950 | -
DTMPK: DTMP kinase | ATP + DTMP <=> ADP + DTDP | cytosol | 2.7.4.9 | WP_056959664.1 | -
NDPK4: Nucleoside-diphosphate kinase (ATP:dTDP) | ATP + DTDP <=> ADP + DTTP | cytosol | 2.7.4.6 | ndk | -
NTD5: 5'-nucleotidase (dTMP) | DTMP + H2O => Phosphate + Thymidine | cytosol | 3.1.3.89 | AB3Y88_RS09925 or WP_056961120.1 | -
TMDK1: Thymidine kinase (ATP:thymidine) | ATP + Thymidine => ADP + DTMP + H+ | cytosol | 2.7.1.21 | WP_056961360.1 | -
URIDK2r: Uridylate kinase (dUMP) | ATP + DUMP <=> ADP + DUDP | cytosol | 2.7.4.9 | cmk or WP_056959664.1 or pyrH | -
NDPK6: Nucleoside-diphosphate kinase (ATP:dUDP) | ATP + DUDP <=> ADP + DUTP | cytosol | 2.7.4.6 | ndk | -
NNATr: Nicotinate-nucleotide adenylyltransferase | ATP + H+ + Nicotinate D-ribonucleotide <=> Deamino-NAD+ + Diphosphate | cytosol | 2.7.7.18 | AB3Y88_RS02550 | -
NTD2pp: 5'-nucleotidase (UMP) | H2O + UMP => Phosphate + Uridine | periplasm | 3.1.3.5 | AB3Y88_RS09925 | -
NTD3: 5'-nucleotidase (dCMP) | DCMP + H2O => Deoxycytidine + Phosphate | cytosol | 3.1.3.89 | AB3Y88_RS09925 or WP_056961120.1 | -
NTD4: 5'-nucleotidase (CMP) | CMP + H2O => Cytidine + Phosphate | cytosol | 3.1.3.91 | AB3Y88_RS09925 or WP_056961120.1 | -
CYTDK1: ATP:cytidine 5'-phosphotransferase | ATP + Cytidine => ADP + CMP + H+ | cytosol | 2.7.1.48 | udk | -
CYTDK2: Cytidine kinase (GTP) | Cytidine + GTP => CMP + GDP + H+ | cytosol | 2.7.1.48 | udk | -
NTD6: 5'-nucleotidase (dAMP) | DAMP + H2O => Deoxyadenosine + Phosphate | cytosol | 3.1.3.89 | AB3Y88_RS09925 or WP_056961120.1 | -
DADA: Deoxyadenosine deaminase | Deoxyadenosine + H+ + H2O => Deoxyinosine + Ammonium | cytosol | 3.5.4.4 | WP_056961538.1 | -
NTD7: 5'-nucleotidase (AMP) | AMP + H2O => Adenosine + Phosphate | cytosol | 3.1.3.5 | AB3Y88_RS09925 or WP_056961120.1 | -
ADA: Adenosine deaminase | Adenosine + H+ + H2O => Inosine + Ammonium | cytosol | 3.5.4.4 | WP_056961538.1 | -
ADNK1: Adenosine kinase | Adenosine + ATP => ADP + AMP + H+ | cytosol | 2.7.1.74 | WP_056961918.1 | -
NTP3: Nucleoside-triphosphatase (GTP) | GTP + H2O => GDP + H+ + Phosphate | cytosol | 3.6.5.6 | WP_082610397.1 | -
NTPP2: Nucleoside triphosphate pyrophosphorylase (gtp) | GTP + H2O => GMP + H+ + Diphosphate | cytosol | 3.6.1.8 | AB3Y88_RS08410 | -
RNDR2: Ribonucleoside-diphosphate reductase (GDP) | GDP + Reduced thioredoxin => DGDP + H2O + Oxidized thioredoxin | cytosol | 1.17.4.1 | nrdF and WP_056959738.1 | -
DGK1: Deoxyguanylate kinase (dGMP:ATP) | ATP + DGMP <=> ADP + DGDP | cytosol | 2.7.4.8 | gmk or AB3Y88_RS05130 | -
NDPK5: Nucleoside-diphosphate kinase (ATP:dGDP) | ATP + DGDP <=> ADP + DGTP | cytosol | 2.7.4.6 | ndk | -
NTPP1: Nucleoside triphosphate pyrophosphorylase (dgtp) | DGTP + H2O => DGMP + H+ + Diphosphate | cytosol | 3.6.1.19 | AB3Y88_RS08410 | -
NTD8: 5'-nucleotidase (dGMP) | DGMP + H2O => Deoxyguanosine + Phosphate | cytosol | 3.1.3.89 | AB3Y88_RS09925 or WP_056961120.1 | -
RNTR1: Ribonucleoside triphosphate reductase  ATP | ATP + Reduced thioredoxin => DATP + H2O + Oxidized thioredoxin | cytosol | 1.17.4.2 | AB3Y88_RS02645 or WP_056960203.1 | -
RNTR2: Ribonucleoside triphosphate reductase  GTP | GTP + Reduced thioredoxin => DGTP + H2O + Oxidized thioredoxin | cytosol | 1.17.4.2 | AB3Y88_RS02645 or WP_056960203.1 | -

Genes: WP_056961120.1, WP_056961538.1, AB3Y88_RS04340, AB3Y88_RS05130, WP_056961918.1, AB3Y88_RS01025, WP_056960012.1, AB3Y88_RS02440, purR, AB3Y88_RS00515, WP_054757260.1, codA, udk, cmk, WP_056960333.1, gmk, WP_056959664.1, WP_056961360.1, AB3Y88_RS03325, AB3Y88_RS01390, hpt, WP_056960246.1, ndk, AB3Y88_RS02550, AB3Y88_RS09925, WP_082610397.1, AB3Y88_RS08410, AB3Y88_RS10500, WP_056960715.1, nrdF, WP_056959738.1, AB3Y88_RS02645, WP_056960203.1, AB3Y88_RS11950, pyrH, pyrR, upp, AB3Y88_RS04245